A KEGG organism pathway
Organism: Bradyrhizobium pachyrhizi (Prokaryotes > Bacteria > Alphaproteobacteria > Bradyrhizobium)
The steps and any description are KEGG's general ones. This genome's genes are matched to them by orthology.

Reaction sequence 1
1. Pimeloyl-[acyl-carrier protein] => 8-Amino-7-oxononanoate. Pimeloyl-[acyl-carrier protein] + L-Alanine <=> 8-Amino-7-oxononanoate + Acyl-carrier protein + CO2 (R10124, EC 2.3.1.47). Catalysed by 8-amino-7-oxononanoate synthase: QA639_41530.
2. New starting compound: Pimeloyl-CoA => 8-Amino-7-oxononanoate. Pimeloyl-CoA + L-Alanine <=> 8-Amino-7-oxononanoate + CoA + CO2 (R03210, EC 2.3.1.47). Catalysed by 8-amino-7-oxononanoate synthase: QA639_41530.
3. 8-Amino-7-oxononanoate => 7,8-Diaminononanoate. S-Adenosyl-L-methionine + 8-Amino-7-oxononanoate <=> S-Adenosyl-4-methylthio-2-oxobutanoate + 7,8-Diaminononanoate (R03231, EC 2.6.1.62). Catalysed by adenosylmethionine---8-amino-7-oxononanoate aminotransferase: QA639_35450, QA639_41520.
4. 7,8-Diaminononanoate => Dethiobiotin. ATP + 7,8-Diaminononanoate + CO2 <=> ADP + Orthophosphate + Dethiobiotin (R03182, EC 6.3.3.3). Catalysed by dethiobiotin synthetase: bioD (QA639_41525).
5. Dethiobiotin => Biotin. Dethiobiotin + Sulfur donor + 2 S-Adenosyl-L-methionine + 2 e- + 2 H+ <=> Biotin + 2 L-Methionine + 2 5'-Deoxyadenosine (R01078, EC 2.8.1.6). Catalysed by biotin synthase: bioB (QA639_41535).

Reaction sequence 2 (genes listed for only part of it)
1. Malonyl-[acyl-carrier protein] => Malonyl-[acp] methyl ester. Reaction R09543. No gene is listed for this step.
2. Malonyl-[acp] methyl ester => 3-Ketoglutaryl-[acp] methyl ester. Malonyl-[acp] methyl ester + Malonyl-[acyl-carrier protein] <=> 3-Ketoglutaryl-[acp] methyl ester + CO2 + Acyl-carrier protein (R10115, EC 2.3.1.179, 2.3.1.41). Catalysed by 3-oxoacyl-[acyl-carrier-protein] synthase I: fabB (QA639_00285); 3-oxoacyl-[acyl-carrier-protein] synthase II: fabF (QA639_08145), QA639_18440, QA639_18445, fabF (QA639_19635).
3. 3-Ketoglutaryl-[acp] methyl ester => 3-Hydroxyglutaryl-[acp] methyl ester. 3-Ketoglutaryl-[acp] methyl ester + NADPH + H+ <=> 3-Hydroxyglutaryl-[acp] methyl ester + NADP+ (R10116, EC 1.1.1.100). Catalysed by 3-oxoacyl-[acyl-carrier protein] reductase: QA639_36955, QA639_37555, QA639_38195, QA639_38200, QA639_05720, QA639_13870, QA639_17305, QA639_18350, fabG (QA639_19625), QA639_14005.
4. 3-Hydroxyglutaryl-[acp] methyl ester => Enoylglutaryl-[acp] methyl ester. 3-Hydroxyglutaryl-[acp] methyl ester <=> Enoylglutaryl-[acp] methyl ester + H2O (R10117, EC 4.2.1.59). Catalysed by 3-hydroxyacyl-[acyl-carrier-protein] dehydratase: QA639_18450, fabZ (QA639_23805).
5. Enoylglutaryl-[acp] methyl ester => Glutaryl-[acp] methyl ester. Reaction R10118. No gene is listed for this step.
6. Glutaryl-[acp] methyl ester => 3-Ketopimeloyl-[acp] methyl ester. Glutaryl-[acp] methyl ester + Malonyl-[acyl-carrier protein] <=> 3-Ketopimeloyl-[acp] methyl ester + CO2 + Acyl-carrier protein (R10119, EC 2.3.1.179, 2.3.1.41). Catalysed by 3-oxoacyl-[acyl-carrier-protein] synthase I: fabB; 3-oxoacyl-[acyl-carrier-protein] synthase II: fabF, QA639_18440, QA639_18445.
7. 3-Ketopimeloyl-[acp] methyl ester => 3-Hydroxypimeloyl-[acp] methyl ester. 3-Ketopimeloyl-[acp] methyl ester + NADPH + H+ <=> 3-Hydroxypimeloyl-[acp] methyl ester + NADP+ (R10120, EC 1.1.1.100). Catalysed by 3-oxoacyl-[acyl-carrier protein] reductase: QA639_36955, QA639_37555, QA639_38195, QA639_38200, QA639_05720, QA639_13870, QA639_17305, QA639_18350, fabG, QA639_14005.
8. 3-Hydroxypimeloyl-[acp] methyl ester => Enoylpimeloyl-[acp] methyl ester. 3-Hydroxypimeloyl-[acp] methyl ester <=> Enoylpimeloyl-[acp] methyl ester + H2O (R10121, EC 4.2.1.59). Catalysed by 3-hydroxyacyl-[acyl-carrier-protein] dehydratase: QA639_18450, fabZ.
9. Enoylpimeloyl-[acp] methyl ester => Pimeloyl-[acyl-carrier protein] methyl ester. Reaction R10122. No gene is listed for this step.
10. Pimeloyl-[acyl-carrier protein] methyl ester => Pimeloyl-[acyl-carrier protein]. Reaction R09725. No gene is listed for this step.

Further reactions
8-Amino-7-(carboxyamino)nonanoate => Dethiobiotin. 8-Amino-7-(carboxyamino)nonanoate + ATP <=> Dethiobiotin + ADP + Orthophosphate (R12934, EC 6.3.3.3). Catalysed by dethiobiotin synthetase: bioD.
Biotin => Biotinyl-5'-AMP. ATP + Biotin <=> Diphosphate + Biotinyl-5'-AMP (R01074, EC 6.3.4.15). Catalysed by BirA family transcriptional regulator, biotin operon repressor / biotin---[acetyl-CoA-carboxylase] ligase: QA639_23995.
Biotinyl-5'-AMP => Holo-[carboxylase]. Biotinyl-5'-AMP + Apo-[carboxylase] <=> AMP + Holo-[carboxylase] (R05145, EC 6.3.4.15). Catalysed by BirA family transcriptional regulator, biotin operon repressor / biotin---[acetyl-CoA-carboxylase] ligase: QA639_23995.
Biotin sulfoxide => Biotin. Biotin sulfoxide + NADPH + H+ <=> Biotin + NADP+ + H2O (R10127, EC 1.-.-.-). Catalysed by biotin/methionine sulfoxide reductase: QA639_08190.

Name of this pathway: Biotin metabolism - Bradyrhizobium pachyrhizi
KEGG pathway bpah00780
Class: Metabolism > Metabolism of cofactors and vitamins

Modules complete in this genome
Biotin biosynthesis, pimeloyl-ACP/CoA => biotin (M00123)
